Organism: Triticum aestivum
Source: MapMan bin assignment (PLAZA 5.0)

Genes assigned to this bin (3):
- LOC123147441 (tryptophan synthase beta chain 1)
- LOC123157116 (tryptophan synthase beta chain 1)
- LOC123165289 (tryptophan synthase beta chain 1)

MapMan bin: Amino acid metabolism > biosynthesis > shikimate family > tryptophan > tryptophan synthase heterodimer > subunit beta
Identifier: 4.1.5.3.5.2
Parent bin: Amino acid metabolism > biosynthesis > shikimate family > tryptophan > tryptophan synthase heterodimer
